Gluconeogenesis in Flagellimonas chongwuensis

Class: Carbohydrate biosynthesis. Proteins placed by automatic annotation (unreviewed entries).

Member: pyruvate, water dikinase (EC 2.7.9.2). Genes: GUA46_00480 (A0A850NA31)
  pyruvate + ATP + H2O = phosphoenolpyruvate + AMP + phosphate + 2 H(+) [RHEA:11364]
Member: glucose-6-phosphate isomerase (EC 5.3.1.9). Genes: pgi (GUA46_02890, A0A850NFN7)
  alpha-D-glucose 6-phosphate = beta-D-fructose 6-phosphate [RHEA:11816]
Member: triose-phosphate isomerase (EC 5.3.1.1). Genes: tpiA (GUA46_11535, A0A850NIF9)
  D-glyceraldehyde 3-phosphate = dihydroxyacetone phosphate [RHEA:18585]
Member: phosphoenolpyruvate carboxykinase (ATP) (EC 4.1.1.49). Genes: pckA (GUA46_10240, A0A850ND75), pckA (GUA46_03420, A0A850NEL9)
  oxaloacetate + ATP = phosphoenolpyruvate + ADP + CO2 [RHEA:18617]
